Organism: Botrytis fragariae. Proteins placed by automatic annotation (unreviewed entries).

Other members. Genes: Bfra_002945 (A0A8H6ELP9)

Pathway: L-lysine degradation via saccharopine pathway (amino-acid degradation) in Botrytis fragariae.
